Glycogen biosynthesis in Tessaracoccus antarcticus

Class: Glycan biosynthesis. Proteins placed by automatic annotation (unreviewed entries).

Member: glucose-1-phosphate adenylyltransferase (EC 2.7.7.27). Genes: glgC (EAX62_14680, A0A3M0G0C9)
  alpha-D-glucose 1-phosphate + ATP + H(+) = ADP-alpha-D-glucose + diphosphate [RHEA:12120]
Member: maltokinase (EC 2.7.1.175). Genes: EAX62_11875 (A0A3M0GCG9)
  D-maltose + ATP = alpha-maltose 1-phosphate + ADP + H(+) [RHEA:31915]
Other members. Genes: glgB (EAX62_11880, A0A3M0G1G9)
